Path2Models BMID000000140827: Reactions with no subsystem (part 3 of 4)
Organism: Sulfurovum sp. (strain NBC37-1)
577 reactions and 339 genes.

288. MNXR62751_i, EC 3.5.1.-
   H2O + a [lipoyl-carrier protein] N6-lipoyl-L-lysine ⇌ lipoate + lipoylprotein  (intracellular)

289. MNXR20224_i, EC 6.2.1.22
   acetate + ATP + a [citrate-lyase] (thiol form) ⇌ diphosphate(3-) + AMP + a [citrate-lyase] (acetyl form)  (intracellular)

290. MNXR20228_i, EC 4.1.3.34
   oxaloacetate + a [citrate-lyase] (acetyl form) ⇌ a [citrate-lyase] (citryl form)  (intracellular)
   Genes: MetaCyc_GH25_995_MONOMER

291. MNXR20229_i, EC 2.8.3.10
   citrate + a [citrate-lyase] (acetyl form) ⇌ a [citrate-lyase] (citryl form) + acetate  (intracellular)
   Genes: MetaCyc_GH25_995_MONOMER

292. citrate oxaloacetate-lyase (forming acetate from the pro-S carboxymethyl group of citrate) (MNXR1171_i), EC 4.1.3.6
   citrate ⇌ acetate + oxaloacetate  (intracellular)
   Genes: SUN_0980 or SUN_0541 or SUN_0542 or SUN_2395 or MetaCyc_GH25_995_MONOMER
   KEGG R00362

293. O3-acetyl-L-serine:thiosulfate 2-amino-2-carboxyethyltransferase (reducing, L-cysteine-forming) (MNXR15807_i), EC 2.5.1.47, 2.5.1.49, 4.2.99.8
   H(+) + thioredoxin + trioxidosulfanidosulfate(1-) + O-acetyl-L-serine zwitterion ⇌ thioredoxin disulfide + acetate + L-cysteine zwitterion + HSO(3)(-)  (intracellular)
   Genes: SUN_0388 or SUN_1791
   KEGG R04859

294. O-acetyl-L-homoserine:methanethiol 3-amino-3-carboxypropyltransferase (MNXR585_i), EC 2.5.1.49, 4.2.99.10
   H(+) + acetate + L-methionine zwitterion ⇌ methanethiol + O-acetyl-L-homoserine zwitterion  (intracellular)
   Genes: MetaCyc_GH25_1814_MONOMER
   KEGG R00651

295. RXN-14007
   1-methylthio-xylulose 5-phosphate: C6H11O7PS + 2 H(+) ⇌ 1-deoxy-D-xylulose 5-phosphate(2-) + methanethiol  (intracellular)

296. R07464 (MNXR17318_i)
   4-methyl-5-(2-phosphonatooxyethyl)thiazole(2-) ⇌ C15815 + 1-deoxy-D-xylulose 5-phosphate(2-) + L-tyrosine zwitterion  (intracellular)
   Genes: SUN_0529
   KEGG R07464

297. R07465 (MNXR17319_i)
   2-iminoacetate + C15815 + L-tyrosine zwitterion ⇌ 4-methyl-5-(2-phosphonatooxyethyl)thiazole(2-)  (intracellular)
   Genes: SUN_0529
   KEGG R07465

298. O3-Acetyl-L-serine acetate-lyase (adding hydrogen sulfide) (MNXR15376_i), EC 2.5.1.47
   2 H(+) + acetate + L-selenocysteine zwitterion ⇌ H(+) + O-acetyl-L-serine zwitterion + hydrogen selenide  (intracellular)
   Genes: MetaCyc_GH25_397_MONOMER
   KEGG R03601

299. MNXR20227_i, EC 3.1.2.16
   6 H2O + a [citrate-lyase] (acetyl form) ⇌ 6 acetate + a [citrate-lyase] (thiol form)  (intracellular)

300. MNXR19391_i, EC 2.3.1.49
   S-acetylphosphopantotheine(2-) + a [citrate-lyase] (thiol form) ⇌ D-pantetheine 4'-phosphate + a [citrate-lyase] (acetyl form)  (intracellular)

301. MNXR21811_i, EC 1.8.99.1
   3 H2O + [DsrC] persulfide ⇌ HSO(3)(-) + a DsrC protein with an intramolecular disulfide bond  (intracellular)

302. MNXR20355_i
   H(+) + 2 H(+) + 2 Fe(2+) + sulfate ⇌ 2 Fe(3+) + H2O + HSO(3)(-)  (intracellular)

303. MNXR22215_i
   2 Fe(2+) + 2 dioxygen ⇌ 2 Fe(3+) + 2 superoxide  (intracellular)

304. MNXR62621_i
   H(+) + Fe(2+) + hydrogen peroxide ⇌ Fe(3+) + H2O + hydroxyl  (intracellular)

305. MNXR62372_i
   H(+) + 8-oxo-dGTP ⇌ dGTP(3-) + hydroxyl  (intracellular)

306. MNXR62371_i
   H(+) + 8-oxo-GTP ⇌ GTP + hydroxyl  (intracellular)

307. MNXR24366_i
   H2O + dGTP(3-) + an oxidized flavodoxin ⇌ a reduced flavodoxin + GTP  (intracellular)

308. MNXR24363_i
   H2O + dCTP(3-) + an oxidized flavodoxin ⇌ a reduced flavodoxin + CTP(3-)  (intracellular)

309. MNXR24364_i
   H2O + an oxidized flavodoxin + dUTP(3-) ⇌ UTP (3-) + a reduced flavodoxin  (intracellular)

310. MNXR24365_i
   H2O + dATP + an oxidized flavodoxin ⇌ ATP + a reduced flavodoxin  (intracellular)

311. RXN-13837
   7-oxoheptanoyl-[acyl-carrier-protein]: + an oxidized flavodoxin + H2O ⇌ a pimelyl-[acp] + a reduced flavodoxin + H(+)  (intracellular)

312. RXN-13834
   acyl-[acyl-carrier protein] + 2 a reduced flavodoxin + 3 dioxygen ⇌ a pimelyl-[acp] + an n-alkanal + 2 an oxidized flavodoxin + 3 H2O + H(+)  (intracellular)

313. RXN-13991
   a 7,8-dihydroxy-long-chain acyl-[acp]: + dioxygen + a reduced flavodoxin ⇌ 7-oxoheptanoyl-[acyl-carrier-protein]: + an n-alkanal + 2 H2O + an oxidized flavodoxin  (intracellular)

314. RXN-13836
   a 7-hydroxy-long-chain acyl-[acp]: + a reduced flavodoxin + dioxygen ⇌ a 7,8-dihydroxy-long-chain acyl-[acp]: + an oxidized flavodoxin + H2O  (intracellular)

315. RXN-13835
   acyl-[acyl-carrier protein] + a reduced flavodoxin + dioxygen ⇌ a 7-hydroxy-long-chain acyl-[acp]: + an oxidized flavodoxin + H2O  (intracellular)

316. MNXR14429_i, EC 3.1.3.2, 3.6.1.29, 3.6.1.5
   H(+) + 2 H(+) + UMP(2-) + 2 phosphate ⇌ UTP (3-) + 2 H2O  (intracellular)

317. MNXR9881_i, EC 3.6.1.5
   2 H2O + CTP(3-) ⇌ H(+) + 2 H(+) + CMP + 2 phosphate  (intracellular)

318. MNXR63932_i, EC 2.7.7.41
   H(+) + a 1,2-diacylglycerol-3-phosphate + CTP(3-) ⇌ diphosphate(3-) + a CDP-2,3,4-saturated-diacylglycerol  (intracellular)
   Genes: MetaCyc_GH25_154_MONOMER

319. diphosphate phosphohydrolase (MNXR4373_i), EC 3.6.1.1
   H(+) + 2 phosphate ⇌ diphosphate(3-) + H2O  (intracellular)
   Genes: MetaCyc_GH25_1313_MONOMER
   KEGG R00004

320. MNXR21418_i, EC 2.7.7.80
   a carboxy-adenylated small subunit of molybdopterin synthase + diphosphate(3-) ⇌ a small subunit of molybdopterin synthase + ATP  (intracellular)

321. MNXR63502_i, EC 2.7.7.75
   H(+) + ATP + molybdopterin(3-) ⇌ diphosphate(3-) + adenylyl-molybdopterin  (intracellular)
   Genes: MetaCyc_GH25_1186_MONOMER

322. adenylyl-molybdopterin:molybdate molybdate transferase (AMP-forming) (MNXR61222_i), EC 2.10.1.1
   H(+) + molybdic acid + adenylyl-molybdopterin ⇌ 3 H(+) + AMP + H2O + MoO2-molybdopterin cofactor  (intracellular)
   Genes: MetaCyc_GH25_225_MONOMER
   KEGG R09735

323. MNXR23192_i
   H(+) + HSO(3)(-) ⇌ HSO(3)(-)  (intracellular)

324. MNXR64198_i
   thioredoxin ⇌ thioredoxin disulfide + 2 e(-)  (intracellular)

325. MNXR63926_i, EC 1.11.1.15
   thioredoxin + alkyl hydroperoxide ⇌ thioredoxin disulfide + H2O + a primary alcohol  (intracellular)
   Genes: MetaCyc_GH25_79_MONOMER or MetaCyc_GH25_322_MONOMER or MetaCyc_GH25_767_MONOMER or MetaCyc_GH25_1299_MONOMER

326. phosphate-monoester phosphohydrolase (MNXR56440_i), EC 3.1.3.1, 3.1.3.2
   a primary alcohol + phosphate ⇌ phosphate monoester (0) + H2O  (intracellular)
   Genes: MetaCyc_GH25_1322_MONOMER or MetaCyc_GH25_2431_MONOMER or MetaCyc_GH25_553_MONOMER
   KEGG R00626

327. Glycerophosphodiester glycerophosphohydrolase (MNXR59196_i), EC 3.1.4.46
   H2O + glycerol 1-phosphodiester ⇌ H(+) + sn-glycerol 3-phosphate(2-) + a primary alcohol  (intracellular)
   KEGG R00857

328. MNXR61450_i, EC 1.11.1.15
   [protein]-disulfide + H2O + a primary alcohol ⇌ alkyl hydroperoxide + 2 peptidyl-cysteine  (intracellular)
   Genes: MetaCyc_GH25_322_MONOMER or MetaCyc_GH25_767_MONOMER or MetaCyc_GH25_1299_MONOMER

329. MNXR61487_i, EC 2.1.1.63
   a DNA containing 6-O-methylguanine + peptidyl-cysteine ⇌ DNA (without 6-O-methylguanine) + a protein-S-methyl-L-cysteine  (intracellular)
   Genes: MetaCyc_GH25_966_MONOMER

330. MNXR63856_i
   sn-glycerol 1-phosphate(2-) + a diacylglycerol prolipoprotein ⇌ a prolipoprotein + sn-glycerol 3-phosphate(2-)  (intracellular)
   Genes: MetaCyc_GH25_2132_MONOMER

331. MNXR61799_i, EC 3.4.23.36
   a prolipoprotein + H2O ⇌ a cleaved lipoprotein signal peptide + lipoprotein  (intracellular)
   Genes: MetaCyc_GH25_70_MONOMER

332. RXN-13805
   hexadecanedioyl-CoA: C37H60N7O19P3S + sn-glycerol 3-phosphate(2-) ⇌ CoA + 1-C16:0-DCA-2-LPA: C19H35O9P  (intracellular)
   Genes: MetaCyc_GH25_2014_MONOMER or MetaCyc_GH25_2082_MONOMER

333. MNXR55516_i, EC 1.1.5.3, 1.1.99.5
   Ubiquinone-8 + sn-glycerol 3-phosphate(2-) ⇌ ubiquinol-8 + glycerone phosphate  (intracellular)
   Genes: MetaCyc_GH25_2125_MONOMER

334. MNXR49865_i, EC 1.1.5.3
   glycerone phosphate + an electron-transfer-related quinol ⇌ an electron-transfer-related quinone + sn-glycerol 3-phosphate(2-)  (intracellular)
   Genes: MetaCyc_GH25_2125_MONOMER

335. MNXR63889_i
   H(+) + ADP + 3-(3-sn-phosphatidyl)-sn-glycerol 1-phosphate ⇌ ATP + sn-glycerol 3-phosphate(2-)  (intracellular)
   Genes: MetaCyc_GH25_855_MONOMER

336. MNXR63596_i, EC 1.8.4.11
   thioredoxin + a protein-L-methionine-(S)-S-oxide ⇌ thioredoxin disulfide + H2O + L-methionine zwitterion  (intracellular)
   Genes: MetaCyc_GH25_693_MONOMER or MetaCyc_GH25_1714_MONOMER or MetaCyc_GH25_2518_MONOMER

337. MNXR61744_i, EC 3.4.11.18
   H2O + a protein with N-terminal methionine ⇌ L-methionine zwitterion + a peptide  (intracellular)
   Genes: MetaCyc_GH25_2384_MONOMER

338. MNXR57577_i, EC 4.1.99.17
   3 H(+) + 5'-deoxyadenosine + formate + L-methionine zwitterion + 4-amino-2-methyl-5-phosphonatomethylpyrimidine(2-) + carbon monoxide ⇌ S-adenosyl-L-methionine + 5-amino-1-(5-phosphonato-D-ribosyl)imidazol-3-ium  (intracellular)
   Genes: MetaCyc_GH25_536_MONOMER

339. MNXR62389_i, EC 2.1.1.197
   S-adenosyl-L-homocysteine + malonyl-CoA methyl ester ⇌ S-adenosyl-L-methionine + malonyl-CoA  (intracellular)

340. MNXR63788_i, EC 2.3.1.41
   H(+) + a palmitoyl-[acp] + malonyl-CoA ⇌ a 3-oxo-stearoyl-[acp] + CoA + CO(2)  (intracellular)
   Genes: MetaCyc_GH25_2081_MONOMER or MetaCyc_GH25_2198_MONOMER

341. RXN3O-1803
   a palmitoyl-[acp] + a malonyl-[acp] ⇌ a 3-oxo-stearoyl-[acp] + CO(2) + holo-[acyl-carrier protein]  (intracellular)

342. MNXR64020_i, EC 2.3.1.41
   a cis-delta11-3-oxo-C30:1-[acp] + CO(2) + holo-[acyl-carrier protein] ⇌ a cis-delta9-C28:1-[acp] + a malonyl-[acp]  (intracellular)
   Genes: MetaCyc_GH25_2081_MONOMER or MetaCyc_GH25_2198_MONOMER

343. MNXR64045_i, EC 2.3.1.41
   a cis-delta5-C24:1-[acp] + a malonyl-[acp] ⇌ a cis-delta7-3-oxo-C26:1-[acp] + CO(2) + holo-[acyl-carrier protein]  (intracellular)
   Genes: MetaCyc_GH25_2081_MONOMER or MetaCyc_GH25_2198_MONOMER

344. MNXR37885_i, EC 2.3.1.41
   CO(2) + a 3-oxo-palmitoyl-[acp] + holo-[acyl-carrier protein] ⇌ a myristoyl-[acp] + a malonyl-[acp]  (intracellular)
   Genes: MetaCyc_GH25_2081_MONOMER or MetaCyc_GH25_2198_MONOMER

345. MNXR63797_i, EC 2.3.1.41
   H(+) + a myristoyl-[acp] + malonyl-CoA ⇌ CoA + CO(2) + a 3-oxo-palmitoyl-[acp]  (intracellular)
   Genes: MetaCyc_GH25_2081_MONOMER or MetaCyc_GH25_2198_MONOMER

346. MNXR63794_i, EC 2.3.1.41
   H(+) + an octanoyl-[acp] + malonyl-CoA ⇌ CoA + CO(2) + a 3-oxo-decanoyl-[acp]  (intracellular)
   Genes: MetaCyc_GH25_2081_MONOMER or MetaCyc_GH25_2198_MONOMER

347. MNXR37882_i, EC 2.3.1.41
   CO(2) + a 3-oxo-decanoyl-[acp] + holo-[acyl-carrier protein] ⇌ an octanoyl-[acp] + a malonyl-[acp]  (intracellular)

348. MNXR23950_i, EC 1.3.1.9
   H(+) + NADH(2-) + a trans oct-2-enoyl-[acp] ⇌ an octanoyl-[acp] + NAD(+)  (intracellular)

349. Dihydrolipoamide:NAD+ oxidoreductase (MNXR55548_i), EC 1.8.1.4
   H(+) + NADH(2-) + lipoamide ⇌ (R)-dihydrolipoamide + NAD(+)  (intracellular)
   Genes: MetaCyc_GH25_1223_MONOMER or MetaCyc_GH25_1225_MONOMER
   KEGG R01698

350. MNXR61473_i, EC 1.8.1.4
   H(+) + NADH(2-) + a [lipoyl-carrier protein] N6-lipoyl-L-lysine ⇌ a [lipoyl-carrier protein] N6-dihydrolipoyl-L-lysine + NAD(+)  (intracellular)
   Genes: MetaCyc_GH25_1223_MONOMER or MetaCyc_GH25_1225_MONOMER

351. MNXR22918_i, EC 1.8.1.4
   H(+) + NADH(2-) + an [apo BCAA dehydrogenase E2 protein] N6-lipoyl-L-lysine ⇌ an [apo BCAA dehydrogenase E2 protein] N6-dihydrolipoyl-L-lysine + NAD(+)  (intracellular)

352. MNXR24110_i, EC 1.8.1.4
   H(+) + NADH(2-) + a [pyruvate dehydrogenase E2 protein] N6-lipoyl-L-lysine ⇌ a [pyruvate dehydrogenase E2 protein] N6-dihydrolipoyl-L-lysine + NAD(+)  (intracellular)

353. MNXR24111_i, EC 2.3.1.12
   CoA + a [pyruvate dehydrogenase E2 protein] N6-S-acetyldihydrolipoyl-L-lysine ⇌ a [pyruvate dehydrogenase E2 protein] N6-dihydrolipoyl-L-lysine + acetyl-CoA(4-)  (intracellular)

354. MNXR22346_i, EC 3.1.2.-
   H2O + 3-[(3aS,4S,5R,7aS)-5-hydroxy-7a-methyl-1-oxo-octahydro-1H-inden-4-yl]-3-oxopropanoyl-CoA ⇌ H(+) + 3-[(3aS,4S,5R,7aS)-5-hydroxy-7a-methyl-1-oxo-octahydro-1H-indene-4-carboxylate + acetyl-CoA(4-)  (intracellular)

355. MNXR62028_i, EC 2.3.1.9
   CoA + 2-methylacetoacetyl-CoA(4-) ⇌ acetyl-CoA(4-) + propanoyl-CoA  (intracellular)

356. MNXR61852_i, EC 6.4.1.2
   H(+) + ADP + phosphate + malonyl-CoA ⇌ acetyl-CoA(4-) + ATP + bicarbonate  (intracellular)
   Genes: MetaCyc_GH25_924_MONOMER or MetaCyc_GH25_2197_MONOMER

357. R07641 (MNXR1067_i), EC 6.3.4.16, 6.3.5.5
   2 H(+) + carbamoyl phosphate(2-) + 2 ADP + phosphate ⇌ NH4(+) + 2 ATP + bicarbonate  (intracellular)
   Genes: MetaCyc_GH25_185_MONOMER or MetaCyc_GH25_1122_MONOMER
   KEGG R07641

358. MNXR6776_i, EC 4.1.1.31
   oxaloacetate + phosphate ⇌ bicarbonate + phosphoenolpyruvate  (intracellular)

359. MNXR20175_i, EC 6.3.4.14
   H(+) + a carboxylated-biotinylated [BCCP dimer] + ADP + phosphate ⇌ ATP + bicarbonate + a biotinylated [BCCP dimer]  (intracellular)

360. MNXR63875_i, EC 6.4.1.2
   a biotinylated [BCCP dimer] + malonyl-CoA ⇌ a carboxylated-biotinylated [BCCP dimer] + acetyl-CoA(4-)  (intracellular)
   Genes: MetaCyc_GH25_924_MONOMER or MetaCyc_GH25_2197_MONOMER

361. TDPFUCACTRANS-RXN.c (MNXR38079_i), EC 2.3.1.-, 2.3.1.210
   H(+) + CoA + dTDP-4-acetamido-4,6-dideoxy-D-galactose ⇌ dTDP-4-amino-4,6-dideoxy-D-galactose + acetyl-CoA(4-)  (intracellular)
   KEGG R10142

362. dTDP-4-amino-4,6-dideoxy-D-galactose:2-oxoglutarate aminotransferase (MNXR33700_i), EC 2.6.1.-, 2.6.1.59
   dTDP-4-amino-4,6-dideoxy-D-galactose + 2-oxoglutarate ⇌ dTDP-4-dehydro-6-deoxy-alpha-D-glucose + L-glutamate  (intracellular)
   Genes: MetaCyc_GH25_1571_MONOMER
   KEGG R04438

363. MNXR62712_i, EC 2.6.1.-
   H(+) + 2-oxoglutarate + an aminated amine donor ⇌ L-glutamate + a deaminated amine donor  (intracellular)

364. MNXR61995_i, EC 2.3.1.16
   CoA + 3-oxo-fatty acyl-CoA(4-) ⇌ acetyl-CoA(4-) + a 2,3,4-saturated fatty acyl CoA  (intracellular)

365. MNXR61857_i, EC 1.3.8.-
   an oxidized electron-transfer flavoprotein + a 2,3,4-saturated fatty acyl CoA ⇌ a reduced electron-transfer flavoprotein + a trans-2-enoyl-CoA  (intracellular)

366. MNXR36760_i, EC 1.3.8.5
   an oxidized electron-transfer flavoprotein + 2-methylbutanoyl-CoA ⇌ a reduced electron-transfer flavoprotein + 2-methylbut-2-enoyl-CoA  (intracellular)

367. MNXR22911_i, EC 4.2.1.119
   H2O + a trans-2-enoyl-CoA ⇌ a (3R)-3-hydroxyacyl-CoA  (intracellular)
   Genes: MetaCyc_GH25_572_MONOMER

368. MNXR22956_i, EC 4.2.1.17
   a cis-2-enoyl-CoA + H2O ⇌ a (3R)-3-hydroxyacyl-CoA  (intracellular)
   Genes: MetaCyc_GH25_572_MONOMER

369. MNXR20609_i, EC 5.1.2.3
   a (3R)-3-hydroxyacyl-CoA ⇌ a (3S)-3-hydroxyacyl-CoA  (intracellular)

370. MNXR20333_i, EC 4.2.1.17, 4.2.1.74
   H2O + a trans-2-enoyl-CoA ⇌ a (3S)-3-hydroxyacyl-CoA  (intracellular)
   Genes: MetaCyc_GH25_572_MONOMER

371. MNXR61444_i, EC 1.1.1.211, 1.1.1.35
   H(+) + NADH(2-) + 3-oxo-fatty acyl-CoA(4-) ⇌ a (3S)-3-hydroxyacyl-CoA + NAD(+)  (intracellular)
   Genes: MetaCyc_GH25_572_MONOMER

372. MNXR22917_i, EC 1.8.1.4
   H(+) + NADH(2-) + a [2-oxoglutarate dehydrogenase E2 protein] N6-lipoyl-L-lysine ⇌ a [2-oxoglutarate dehydrogenase E2 protein] N6-dihydrolipoyl-L-lysine + NAD(+)  (intracellular)

373. MNXR63852_i, EC 2.3.1.61
   H(+) + a [2-oxoglutarate dehydrogenase E2 protein] N6-dihydrolipoyl-L-lysine + succinyl-CoA ⇌ CoA + a [2-oxoglutarate dehydrogenase E2 protein] N6-S-succinyldihydrolipoyl-L-lysine  (intracellular)

374. MNXR19607_i, EC 1.2.4.2
   2 H(+) + a [2-oxoglutarate dehydrogenase E2 protein] N6-lipoyl-L-lysine + 2-oxoglutarate ⇌ a [2-oxoglutarate dehydrogenase E2 protein] N6-S-succinyldihydrolipoyl-L-lysine + CO(2)  (intracellular)
   Genes: MetaCyc_GH25_985_MONOMER or MetaCyc_GH25_986_MONOMER or MetaCyc_GH25_1222_MONOMER

375. MNXR64034_i, EC 2.3.1.41
   a cis-delta11-C30:1-[acp] + a malonyl-[acp] ⇌ a cis-delta13-3-oxo-C32:1-[acp] + CO(2) + holo-[acyl-carrier protein]  (intracellular)
   Genes: MetaCyc_GH25_2081_MONOMER or MetaCyc_GH25_2198_MONOMER

376. MNXR64047_i, EC 2.3.1.41
   a cis-delta13-C32:1-[acp] + a malonyl-[acp] ⇌ a cis-delta15-3-oxo-C34:1-[acp] + CO(2) + holo-[acyl-carrier protein]  (intracellular)
   Genes: MetaCyc_GH25_2081_MONOMER or MetaCyc_GH25_2198_MONOMER

377. MNXR64038_i, EC 2.3.1.41
   a cis-docos-3-enoyl-[acp] + a malonyl-[acp] ⇌ a cis-delta5-3-oxo-C24:1-[acp] + CO(2) + holo-[acyl-carrier protein]  (intracellular)
   Genes: MetaCyc_GH25_2081_MONOMER or MetaCyc_GH25_2198_MONOMER

378. MNXR36837_i, EC 2.3.1.41
   CO(2) + a 3-oxoacyl-[acp] + holo-[acyl-carrier protein] ⇌ a 2,3,4-saturated fatty acyl-[acp] + a malonyl-[acp]  (intracellular)
   Genes: MetaCyc_GH25_2081_MONOMER or MetaCyc_GH25_2198_MONOMER

379. MNXR20331_i, EC 1.3.1.10
   H(+) + a trans-2-enoyl-[acyl-carrier protein] + NADPH ⇌ NADP(+) + a 2,3,4-saturated fatty acyl-[acp]  (intracellular)

380. MNXR20330_i, EC 1.3.1.9
   H(+) + NADH(2-) + a trans-2-enoyl-[acyl-carrier protein] ⇌ a 2,3,4-saturated fatty acyl-[acp] + NAD(+)  (intracellular)
   Genes: MetaCyc_GH25_732_MONOMER

381. MNXR23953_i, EC 1.3.1.9
   H(+) + NADH(2-) + a trans tetradec-2-enoyl-[acp] ⇌ a myristoyl-[acp] + NAD(+)  (intracellular)
   Genes: MetaCyc_GH25_732_MONOMER

382. MNXR37202_i, EC 2.3.1.-
   (KDO)2-(palmitoleoyl-myristoyl)-lipid A + holo-[acyl-carrier protein] ⇌ a myristoyl-[acp] + (KDO)2-(palmitoleoyl)-lipid IVA  (intracellular)

383. MNXR37201_i, EC 2.3.1.-
   holo-[acyl-carrier protein] + Kdo2-lipid A(6-) ⇌ (KDO)2-(lauroyl)-lipid IVA + a myristoyl-[acp]  (intracellular)

384. MNXR37224_i, EC 2.3.1.-
   (KDO)2-(palmitoleoyl)-lipid IVA + holo-[acyl-carrier protein] ⇌ a palmitoleoyl-[acp] + (KDO)2-lipid IVA  (intracellular)

385. MNXR36778_i, EC 2.3.1.179
   a 3-oxo-cis-vaccenoyl-[acp] + CO(2) + holo-[acyl-carrier protein] ⇌ a palmitoleoyl-[acp] + a malonyl-[acp]  (intracellular)

386. MNXR37884_i, EC 2.3.1.41
   CO(2) + a 3-oxo-myristoyl-[acp] + holo-[acyl-carrier protein] ⇌ a dodecanoyl-[acp] + a malonyl-[acp]  (intracellular)

387. MNXR37881_i, EC 2.3.1.41
   CO(2) + a 3-oxo-octanoyl-[acp] + holo-[acyl-carrier protein] ⇌ a malonyl-[acp] + a hexanoyl-[acp]  (intracellular)

388. MNXR24531_i, EC 2.3.1.41
   CoA + CO(2) + a 3-oxo-behenoyl-[acp] ⇌ icosanoyl-CoA(4-) + a malonyl-[acp]  (intracellular)
   Genes: MetaCyc_GH25_2081_MONOMER or MetaCyc_GH25_2198_MONOMER

389. MNXR47463_i, EC 2.3.1.41
   CO(2) + an acetoacetyl-[acp] + holo-[acyl-carrier protein] ⇌ acetyl-[acyl-carrier protein] + a malonyl-[acp]  (intracellular)

390. MNXR37883_i, EC 2.3.1.41
   CO(2) + a 3-oxo-dodecanoyl-[acp] + holo-[acyl-carrier protein] ⇌ a decanoyl-[acp] + a malonyl-[acp]  (intracellular)

391. MNXR63795_i, EC 2.3.1.41
   H(+) + a decanoyl-[acp] + malonyl-CoA ⇌ CoA + CO(2) + a 3-oxo-dodecanoyl-[acp]  (intracellular)
   Genes: MetaCyc_GH25_2081_MONOMER or MetaCyc_GH25_2198_MONOMER

392. MNXR63793_i, EC 2.3.1.41
   H(+) + a hexanoyl-[acp] + malonyl-CoA ⇌ CoA + CO(2) + a 3-oxo-octanoyl-[acp]  (intracellular)
   Genes: MetaCyc_GH25_2081_MONOMER or MetaCyc_GH25_2198_MONOMER

393. MNXR63796_i, EC 2.3.1.41
   H(+) + a dodecanoyl-[acp] + malonyl-CoA ⇌ CoA + CO(2) + a 3-oxo-myristoyl-[acp]  (intracellular)
   Genes: MetaCyc_GH25_2081_MONOMER or MetaCyc_GH25_2198_MONOMER

394. MNXR63792_i, EC 2.3.1.41
   H(+) + a butyryl-[acp] + malonyl-CoA ⇌ CoA + CO(2) + a 3-oxo-hexanoyl-[acp]  (intracellular)
   Genes: MetaCyc_GH25_2081_MONOMER or MetaCyc_GH25_2198_MONOMER

395. MNXR37880_i, EC 2.3.1.41
   CO(2) + a 3-oxo-hexanoyl-[acp] + holo-[acyl-carrier protein] ⇌ a butyryl-[acp] + a malonyl-[acp]  (intracellular)

396. MNXR23948_i, EC 1.3.1.9
   H(+) + NADH(2-) + a crotonyl-[acp] ⇌ a butyryl-[acp] + NAD(+)  (intracellular)
   Genes: MetaCyc_GH25_732_MONOMER

397. MNXR23934_i, EC 1.3.1.9
   H(+) + NADH(2-) + a trans-octadec-2-enoyl-[acp] ⇌ a stearoyl-[acp] + NAD(+)  (intracellular)
   Genes: MetaCyc_GH25_732_MONOMER

398. MNXR63775_i, EC 3.1.2.14
   H2O + a stearoyl-[acp] ⇌ H(+) + stearate + holo-[acyl-carrier protein]  (intracellular)

399. MNXR64018_i, EC 2.3.1.41
   a cis-delta19-C38:1-[acp] + a malonyl-[acp] ⇌ a cis-delta21-3-oxo-C40:1-[acp] + CO(2) + holo-[acyl-carrier protein]  (intracellular)

400. MNXR64033_i, EC 2.3.1.41
   a cis-delta7-C26:1-[acp] + a malonyl-[acp] ⇌ a cis-delta9-3-oxo-C28:1-[acp] + CO(2) + holo-[acyl-carrier protein]  (intracellular)

401. MNXR38007_i, EC 2.3.1.51
   1-palmitoyl-sn-glycerol 3-phosphate + a palmitoyl-[acp] ⇌ dipalmitoyl phosphatidate + holo-[acyl-carrier protein]  (intracellular)
   Genes: MetaCyc_GH25_1487_MONOMER

402. MNXR37887_i, EC 3.1.2.14
   H2O + a palmitoyl-[acp] ⇌ H(+) + palmitate + holo-[acyl-carrier protein]  (intracellular)

403. MNXR37931_i
   a cis-Δ3-decenoyl-[acp] + a malonyl-[acp] ⇌ a 3-oxo-cis-Δ5-dodecenoyl-[acp] + CO(2) + holo-[acyl-carrier protein]  (intracellular)

404. MNXR37790_i
   a 3-oxo-petroslinoyl-[acp] + CO(2) + holo-[acyl-carrier protein] ⇌ a Δ4-hexadecenoyl-[acp] + a malonyl-[acp]  (intracellular)

405. MNXR62388_i, EC 2.3.1.180
   a 3-oxo-glutaryl-[acp] methyl ester + CoA + CO(2) ⇌ a malonyl-[acp] + malonyl-CoA methyl ester  (intracellular)

406. 2-oxo-acid carboxy-lyase (aldehyde-forming) (MNXR14641_i), EC 4.1.1.1
   H(+) + a 2-oxocarboxylate ⇌ CO(2) + aldehyde  (intracellular)
   Genes: MetaCyc_GH25_1222_MONOMER
   KEGG R00636

407. MNXR24112_i, EC 1.2.4.1
   H(+) + pyruvate + a [pyruvate dehydrogenase E2 protein] N6-lipoyl-L-lysine ⇌ CO(2) + a [pyruvate dehydrogenase E2 protein] N6-S-acetyldihydrolipoyl-L-lysine  (intracellular)
   Genes: MetaCyc_GH25_985_MONOMER or MetaCyc_GH25_986_MONOMER

408. MNXR62612_i
   Thiamine diphosphate + a [pyruvate dehydrogenase E2 protein] N6-S-acetyldihydrolipoyl-L-lysine ⇌ a [pyruvate dehydrogenase E2 protein] N6-lipoyl-L-lysine + 2-Hydroxyethyl-ThPP  (intracellular)
   Genes: MetaCyc_GH25_985_MONOMER or MetaCyc_GH25_986_MONOMER

409. 2-Acetolactate pyruvate-lyase (carboxylating) (MNXR56370_i), EC 2.2.1.6
   pyruvate + 2-Hydroxyethyl-ThPP ⇌ H(+) + 2-acetyllactate + Thiamine diphosphate  (intracellular)
   Genes: SUN_1822 or SUN_1823 or SUN_2140
   KEGG R03050, R04672

410. MNXR63289_i
   H(+) + 2-acetyllactate + an oxidized electron acceptor ⇌ CO(2) + butane-2,3-dione + AH2  (intracellular)

411. ammonia monooxygenase (MNXR61178_i), EC 1.14.99.39
   H2O + hydroxylamine + an oxidized electron acceptor ⇌ NH4(+) + AH2 + dioxygen  (intracellular)
   KEGG R09519

412. Cystathionine L-homocysteine-lyase (deaminating) (MNXR14767_i), EC 4.4.1.8
   H2O + cystathionine ⇌ homocysteine zwitterion + NH4(+) + pyruvate  (intracellular)
   Genes: SUN_0398
   KEGG R01285

413. MNXR49349_i, EC 3.5.3.15
   H2O + a [protein]-L-arginine ⇌ NH4(+) + a [protein]-L-citrulline  (intracellular)
   Genes: MetaCyc_GH25_2157_MONOMER

414. MNXR24226_i
   H(+) + NH4(+) ⇌ NH4(+)  (intracellular)

415. MNXR62931_i, EC 1.4.3.19
   H(+) + 2-iminoacetate + H2O ⇌ NH4(+) + glyoxylate  (intracellular)

416. MNXR3074_i, EC 4.1.3.1
   D-threo-isocitrate(3-) ⇌ succinate(2-) + glyoxylate  (intracellular)

417. MNXR64187_i, EC 6.2.1.5
   ADP + phosphate + succinyl-CoA ⇌ CoA + succinate(2-) + ATP  (intracellular)
   Genes: MetaCyc_GH25_590_MONOMER or MetaCyc_GH25_591_MONOMER

418. MNXR52112_i, EC 1.3.5.4
   succinate(2-) + a menaquinone ⇌ a menaquinol + fumarate(2-)  (intracellular)
   Genes: MetaCyc_GH25_1215_MONOMER

419. MNXR62553_i, EC 1.7.5.2
   H2O + dinitrogen oxide + a menaquinone ⇌ 2 nitric oxide + a menaquinol  (intracellular)
   Genes: MetaCyc_GH25_253_MONOMER

420. MNXR63934_i, EC 1.3.5.3
   protoporphyrinogen(2-) + 3 a menaquinone ⇌ 3 a menaquinol + Protoporphyrin  (intracellular)

421. MNXR52452_i, EC 1.1.5.4
   a menaquinol + oxaloacetate ⇌ a menaquinone + (S)-malate  (intracellular)
   Genes: MetaCyc_GH25_441_MONOMER

422. MNXR37177_i, EC 1.1.5.4
   a quinone + (S)-malate ⇌ a quinol + oxaloacetate  (intracellular)
   Genes: MetaCyc_GH25_441_MONOMER

423. R09996 (MNXR21517_i)
   dioxygen + dinitrogen ⇌ 2 nitric oxide  (intracellular)
   KEGG R09996

424. MNXR22505_i, EC 4.3.2.1
   L-canavanine + fumarate(2-) ⇌ canavaninosuccinate  (intracellular)
   Genes: MetaCyc_GH25_558_MONOMER

425. MNXR64155_i, EC 2.8.3.5
   acetoacetate + succinyl-CoA ⇌ succinate(2-) + acetoacetyl-CoA  (intracellular)

426. MNXR61623_i, EC 2.8.3.9
   acetoacetate + butanoyl-CoA ⇌ butyrate + acetoacetyl-CoA  (intracellular)

427. phytanoyl-CoA, 2-oxoglutarate:oxygen oxidoreductase (2-hydroxylating) (MNXR4258_i), EC 1.14.11.18
   CO(2) + succinate(2-) + 2-hydroxyphytanoyl-CoA(4-) ⇌ 2-oxoglutarate + dioxygen + phytanoyl-CoA(4-)  (intracellular)
   Genes: MetaCyc_GH25_241_MONOMER
   KEGG R05722

428. MNXR61625_i
   CoA + 2-oxoglutarate + NAD(+) ⇌ NADH(2-) + CO(2) + succinyl-CoA  (intracellular)
   Genes: MetaCyc_GH25_1225_MONOMER

429. MNXR61879_i, EC 2.3.1.109
   H(+) + CoA + N(2)-(3-carboxylatopropionyl)-L-arginine(1-) ⇌ L-argininium(1+) + succinyl-CoA  (intracellular)

430. MNXR64196_i, EC 2.3.1.117
   H2O + (S)-2,3,4,5-tetrahydrodipicolinate(2-) + succinyl-CoA ⇌ CoA + L-2-succinylamino-6-oxoheptanedioate(3-)  (intracellular)
   Genes: MetaCyc_GH25_1610_MONOMER

431. MNXR63219_i
   H(+) + a 2(R)-hydroperoxy fatty acid ⇌ CO(2) + H2O + fatty aldehyde  (intracellular)

432. MNXR22349_i
   NADH(2-) + H2O ⇌ (6R)-6beta-hydroxy-1,4,5,6-tetrahydronicotinamide adenine dinucleotide  (intracellular)

433. MNXR22348_i
   NADH(2-) + H2O ⇌ (6S)-6beta-hydroxy-1,4,5,6-tetrahydronicotinamide adenine dinucleotide  (intracellular)

434. MNXR23949_i, EC 1.3.1.9
   H(+) + NADH(2-) + a trans hex-2-enoyl-[acp] ⇌ a hexanoyl-[acp] + NAD(+)  (intracellular)

435. MNXR23952_i, EC 1.3.1.9
   H(+) + NADH(2-) + a trans dodec-2-enoyl-[acp] ⇌ a dodecanoyl-[acp] + NAD(+)  (intracellular)

436. MNXR23951_i, EC 1.3.1.9
   H(+) + NADH(2-) + a trans-Δ2-decenoyl-[acp] ⇌ a decanoyl-[acp] + NAD(+)  (intracellular)

437. MNXR23954_i, EC 1.3.1.9
   H(+) + NADH(2-) + a trans hexadecenoyl-[acp] ⇌ a palmitoyl-[acp] + NAD(+)  (intracellular)

438. acyl-[acyl-carrier-protein]:NAD+ oxidoreductase (MNXR56671_i), EC 1.3.1.9
   H(+) + NADH(2-) + a trans-2-enoyl-[acyl-carrier protein] ⇌ NAD(+) + acyl-[acyl-carrier protein]  (intracellular)
   Genes: MetaCyc_GH25_732_MONOMER
   KEGG R01403

439. MNXR37222_i, EC 2.5.1.61
   4 H(+) + H2O + 4 porphobilinogen(1-) ⇌ 4 H(+) + 4 NH4(+) + hydroxymethylbilane  (intracellular)
   Genes: MetaCyc_GH25_648_MONOMER

440. MNXR32575_i, EC 4.2.1.75
   H2O + uroporphyrinogen III(8-) ⇌ hydroxymethylbilane  (intracellular)
   Genes: MetaCyc_GH25_1924_MONOMER

441. MNXR22557_i
   pyruvate + hydroxylamine ⇌ H2O + pyruvate oxime  (intracellular)

442. MNXR57101_i, EC 2.7.6.2
   H(+) + AMP + Thiamine diphosphate ⇌ ATP + thiamine(1+)  (intracellular)

443. MNXR5047_i, EC 3.1.3.2
   H2O + thiamine(1+) monophosphate(2-) ⇌ thiamine(1+) + phosphate  (intracellular)
   Genes: MetaCyc_GH25_1322_MONOMER or MetaCyc_GH25_2431_MONOMER

444. MNXR24381_i, EC 1.3.1.-
   a (1'-hydroxy-3',5'-dioxo-2'-(3''-oxobutanoyl)cyclohexyl)-3,5-dioxohexanethioate-[PKS-acp] + NADPH ⇌ a (1',5'-dihydroxy-3'-oxo-2'-(3''-oxobutanoyl)cyclohexyl)-3,5-dioxohexanethioate-[PKS-acp] + NADP(+)  (intracellular)
   Genes: MetaCyc_GH25_1167_MONOMER

445. reduced-riboflavin:NADP+ oxidoreductase (MNXR2261_i), EC 1.5.1.30, 1.5.1.41
   2 H(+) + riboflavin + NADPH ⇌ H(+) + reduced riboflavin + NADP(+)  (intracellular)
   Genes: MetaCyc_GH25_936_MONOMER
   KEGG R05707

446. protein-dithiol:NADP+ oxidoreductase (MNXR7442_i), EC 1.8.1.8
   H(+) + [protein]-disulfide + NADPH ⇌ [protein]-dithiol + NADP(+)  (intracellular)
   Genes: MetaCyc_GH25_1889_MONOMER
   KEGG R03914